Protein lipoylation via endogenous pathway in Notoacmeibacter marinus

Class: Protein modification. Proteins placed by automatic annotation (unreviewed entries).

Sub-pathway: protein N(6)-(lipoyl)lysine from octanoyl-[acyl-carrier-protein]
Step 1 of 2: lipoyl(octanoyl) transferase (EC 2.3.1.181). Genes: lipB (B7H23_08150, A0A231UXV6)
  octanoyl-[ACP] + L-lysyl-[protein] = N(6)-octanoyl-L-lysyl-[protein] + holo-[ACP] + H(+) [RHEA:17665]
Step 2 of 2: lipoyl synthase (EC 2.8.1.8). Genes: lipA (B7H23_12610, A0A231UT29)
  [[Fe-S] cluster scaffold protein carrying a second [4Fe-4S](2+) cluster] + N(6)-octanoyl-L-lysyl-[protein] + 2 oxidized [2Fe-2S]-[ferredoxin] + 2 S-adenosyl-L-methionine + 4 H(+) = [[Fe-S] cluster scaffold protein] + N(6)-[(R)-dihydrolipoyl]-L-lysyl-[protein] + 4 Fe(3+) + 2 hydrogen sulfide + 2 5'-deoxyadenosine + 2 L-methionine + 2 reduced [2Fe-2S]-[ferredoxin] [RHEA:16585]
